Lysine biosynthesis - Streptomyces thermocarboxydus K155
KEGG pathway sthc00300
Organism: Streptomyces thermocarboxydus K155
The steps and any description are KEGG's general ones. This genome's genes are matched to them by orthology.
Only part of this genome's gene assignments is listed here.
Class: Metabolism > Amino acid metabolism

## Reactions
2,3,4,5-Tetrahydrodipicolinate => N-Succinyl-2-L-amino-6-oxoheptanedioate. Succinyl-CoA + 2,3,4,5-Tetrahydrodipicolinate + H2O <=> CoA + N-Succinyl-2-L-amino-6-oxoheptanedioate (R04365, EC 2.3.1.117). Catalysed by 2,3,4,5-tetrahydropyridine-2,6-dicarboxylate N-succinyltransferase: dapD (AY578_07535).
